# Glyoxylate and dicarboxylate metabolism - Thermosynechococcus vestitus
KEGG pathway tel00630
Organism: Thermosynechococcus vestitus (Prokaryotes > Bacteria > Cyanobacteriota > Thermosynechococcus)
Derived from the reference map by orthology, which does not show that the pathway is active here.
Class: Metabolism > Carbohydrate metabolism

[Reactions]
- D-Ribulose 1,5-bisphosphate => 2-Phosphoglycolate + 3-Phospho-D-glycerate. D-Ribulose 1,5-bisphosphate + Oxygen <=> 3-Phospho-D-glycerate + 2-Phosphoglycolate (R03140, EC 4.1.1.39). Catalysed by ribulose-bisphosphate carboxylase large chain: rbcL (tll1506); ribulose-bisphosphate carboxylase small chain: rbcS (tll1504).
- 2-Phosphoglycolate => Glycolate. 2-Phosphoglycolate + H2O <=> Glycolate + Orthophosphate (R01334, EC 3.1.3.18). Catalysed by phosphoglycolate phosphatase: ORF_ID:tll1470 (tll1470).
- Glycolate + Oxygen <=> Glyoxylate + Hydrogen peroxide (R00475, EC 1.1.3.15). Catalysed by glycolate dehydrogenase FAD-linked subunit: glcD (tll1625); glycolate dehydrogenase FAD-binding subunit: glcE (tll1664); glycolate dehydrogenase iron-sulfur subunit: tll1663.
- Glycine => L-Serine. 5,10-Methylenetetrahydrofolate + Glycine + H2O <=> Tetrahydrofolate + L-Serine (R00945, EC 2.1.2.1). Catalysed by glycine hydroxymethyltransferase: gylA (tlr2127).
- Glycine => Ammonia. Glycine + Tetrahydrofolate + NAD+ <=> 5,10-Methylenetetrahydrofolate + Ammonia + CO2 + NADH + H+ (R01221, EC 1.4.1.27). Catalysed by glycine cleavage system P protein (glycine dehydrogenase): tll1603; dihydrolipoyl dehydrogenase: tll0868; glycine cleavage system T protein (aminomethyltransferase): ORF_ID:tll0745 (tll0745); glycine cleavage system H protein: tlr1678.
- Acetyl-CoA + Oxaloacetate <=> Citrate. Citrate + CoA <=> Acetyl-CoA + H2O + Oxaloacetate (R00351, EC 2.3.3.5). Catalysed by 2-methylcitrate synthase: tlr2393.
- Citrate <=> cis-Aconitate. Citrate <=> cis-Aconitate + H2O (R01325, EC 4.2.1.3). Catalysed by aconitate hydratase 2 / 2-methylisocitrate dehydratase: tlr0693.
- cis-Aconitate <=> Isocitrate. Isocitrate <=> cis-Aconitate + H2O (R01900, EC 4.2.1.3). Catalysed by aconitate hydratase 2 / 2-methylisocitrate dehydratase: tlr0693.
- Glycolate => Glyoxylate. Glycolate + Acceptor <=> Glyoxylate + Reduced acceptor (R00476, EC 1.1.99.14). Catalysed by glycolate dehydrogenase FAD-linked subunit: glcD; glycolate dehydrogenase FAD-binding subunit: glcE; glycolate dehydrogenase iron-sulfur subunit: tll1663.
- L-Glutamate => L-Glutamine. ATP + L-Glutamate + Ammonia <=> ADP + Orthophosphate + L-Glutamine (R00253, EC 6.3.1.2). Catalysed by glutamine synthetase: glnA (tll1588).
- L-Glutamine + 2-Oxoglutarate => L-Glutamate. 2 L-Glutamate + 2 Oxidized ferredoxin <=> L-Glutamine + 2-Oxoglutarate + 2 Reduced ferredoxin + 2 H+ (R00021, EC 1.4.7.1). Catalysed by glutamate synthase (ferredoxin): glsF (tll1368).
- Acetate => Acetyl-CoA. ATP + Acetate + CoA <=> AMP + Diphosphate + Acetyl-CoA (R00235, EC 6.2.1.1). Catalysed by acetyl-CoA synthetase: tll0887.
- 4-Hydroxy-2-oxoglutarate <=> Pyruvate + Glyoxylate (R00470, EC 4.1.3.42). Catalysed by 2-dehydro-3-deoxyphosphogluconate aldolase / (4S)-4-hydroxy-2-oxoglutarate aldolase: tlr1928.
- N-Formylderivatives => Formate. 10-Formyltetrahydrofolate + H2O <=> Formate + Tetrahydrofolate (R00944, EC 3.5.1.10). Catalysed by formyltetrahydrofolate deformylase: purU (tll0183).

[Modules complete in this genome]
- Glycine cleavage system (M00621)
